One subsystem of KBase model GCF_000152265.2, a genome-scale metabolic model of Ferroplasma acidarmanus Fer1: 5 reactions and 6 genes.
The model file names no subsystems; reactions are grouped by the subsystem or pathway that their identifiers have in BiGG, VMH, KEGG or MetaCyc, so a group may be only a fragment of its pathway.

reaction | equation | compartment | EC | gene rule | PMID
Glycolate:NADP+ oxidoreductase | NADP + Glycolate <-> NADPH + Glyoxalate + H+ | cytosol | 1.1.1.26, 1.1.1.79 | FACI_RS02095 | -
Glycolate:NAD+ oxidoreductase | NAD + Glycolate <-> NADH + Glyoxalate + H+ | cytosol | 1.1.1.26, 1.1.1.29, 1.1.99.14 | FACI_RS02095 | -
aldehyde dehydrogenase (glyoxylate, NAD) | H2O + NAD + Glyoxalate <-> NADH + 2 H+ + Oxalate | cytosol | - | FACI_RS07775 and FACI_RS00770 and FACI_RS03485 | -
Formate:NAD+ oxidoreductase | NAD + Formate -> NADH + CO2 | cytosol | 1.17.1.9, 1.2.1.2 | fdhF [FACI_RS09510] or fdhD [FACI_RS09500] | -
hydroxypyruvate carboxy-lyase (glycolaldehyde-forming) | CO2 + Glycolaldehyde -> H+ + Hydroxypyruvate | cytosol | 4.1.1.40 | - | -

Subsystem: Glyoxylate and dicarboxylate metabolism